Sulfoquinovose metabolism - Paracoccus mutanolyticus
KEGG pathway pmut00566
Organism: Paracoccus mutanolyticus (Prokaryotes > Bacteria > Alphaproteobacteria > Paracoccus)
Derived from the reference map by orthology, which does not show that the pathway is active here.
Only part of this genome's gene assignments is listed here.

Reactions:
- UDP-glucose => UDP-6-sulfoquinovose. UDP-glucose + Sulfite <=> UDP-6-sulfoquinovose + H2O (R05775, EC 3.13.1.1). Catalysed by UDP-sulfoquinovose synthase: DPM13_07725.
